Organism: Kribbella qitaiheensis. Proteins placed by automatic annotation (unreviewed entries).

Member: anhydro-N-acetylmuramic acid kinase (EC 2.7.1.170). Genes: anmK (F1D05_19030, A0A7G6X061)
  1,6-anhydro-N-acetyl-beta-muramate + ATP + H2O = N-acetyl-D-muramate 6-phosphate + ADP + H(+) [RHEA:24952]

Pathway: 1,6-anhydro-N-acetylmuramate degradation (amino-sugar metabolism) in Kribbella qitaiheensis.
